Efferocytosis - Panthera leo (lion)
KEGG pathway plez04148
Organism: Panthera leo (lion) (Eukaryotes > Animals > Mammals > Carnivora)
Projected from a reference pathway through KEGG orthologs, so not all of it need apply to this organism.
Class: Cellular Processes > Transport and catabolism

[Interactions and regulation (reference wiring, genes placed by orthology)]
Key: -> activation, -| inhibition, => induced expression, =| repressed expression, --- binding, -+- dissociation, ..> indirect effect, -/- lost interaction, ... state change.
CASP3 -> XKR9 group (XKR9, XKR4, XKR7, 122218373 [XKR4_6_7])
CASP3 -| ATP8A1/ATP11B/ATP11A
XKR9 group --- BSG
XKR9 group ... Phosphatidylserine
Phosphatidylserine --- MFGE8; GAS6; PROS1; ADGRB1; TIMD4/HAVCR2; AGER; STAB1/STAB2
MFGE8 --- ITGAV
ITGAV --- ITGB5 group (ITGB5, 122205880 [ITGB3], 122212794 [ITGB3], 122212796 [ITGB3])
ITGB5 group --- PTK2
PTK2 phosphorylates BCAR1
BCAR1 --- CRKL/CRK
CRKL/CRK -> DOCK1 (binding/association)
DOCK1 -> RAC1
RAC1 -> ABCA1
GAS6 --- MERTK; AXL; TYRO3
MERTK -> MAPK1/MAPK3 (indirect effect)
MAPK1/MAPK3 => PTGS2; ATP2A2/ATP2A3/ATP2A1 (indirect effect)
PTGS2 -> Prostaglandin E2 (indirect effect)
Prostaglandin E2 -> PTGER2/PTGER4
PTGER2/PTGER4 -> CREB1 (indirect effect)
CREB1 => TGFB1
ATP2A2/ATP2A3/ATP2A1 -| CAMK2G group (CAMK2G, CAMK2B, CAMK2D, CAMK2A) (indirect effect)
CAMK2G group phosphorylates MAPK14 group (MAPK14, MAPK13, MAPK12, MAPK11)
MAPK14 group phosphorylates MAPKAPK2
MAPKAPK2 ... ALOX5 (phosphorylation)
AXL --- ELMO1
ELMO1 --- DOCK1
TYRO3 --- ELMO1
PROS1 --- MERTK; TYRO3
ADGRB1 --- ELMO1
TIMD4/HAVCR2 -> RAC1
AGER --- RAC1
STAB1/STAB2 --- GULP1
GULP1 -> RAC1
ATP8A1/ATP11B/ATP11A --- CDC50A/CDC50B/122229858 [TMEM30]
ATP8A1/ATP11B/ATP11A ... Phosphatidylserine
ATP --- P2RY2/P2RY12/122230070 [P2RY2]
UTP --- P2RY2/P2RY12/122230070 [P2RY2]
Sphingosine 1-phosphate --- S1PR1
S1PR1 -> NFATC2 group (NFATC2, NFATC1, NFATC3, NFATC4)
NFATC2 group => HIF1A/ARNT
HIF1A/ARNT => EPO
EPO --- EPOR
EPOR -> JAK2
JAK2 phosphorylates MAPK1/MAPK3
MAPK1/MAPK3 -> CEBPB
CEBPB => PPARG
PPARG --- RXRA
PPARG => MERTK; GAS6; MFGE8; CD36
CX3CL1 --- CX3CR1
CX3CR1 => MERTK (indirect effect)
THBS1 --- CD36
CD36 -> MAP2K1/MAP2K2 (indirect effect)
MAP2K1/MAP2K2 phosphorylates MAPK1/MAPK3
ANO6 group (ANO6, ANO3, ANO4, ANO5, ANO7, ANO9) ... Phosphatidylserine
CALR --- LRP1; C1QA/C1QB/C1QC
C1QA/C1QB/C1QC --- LRP1; SCARF1
LRP1 --- GULP1
SCARF1 --- GULP1
CD47 --- 122215726 [SIRPA_B1_G]
122215726 [SIRPA_B1_G] -> PTPN6; PTPN11/122228097 [PTPN11]; 122207801 [SIGLEC10]; PECAM1
122207801 [SIGLEC10] -> PTPN6; PTPN11/122228097 [PTPN11]
PECAM1 -> PTPN6
PECAM1 --- PECAM1
ADAM17/ADAM10/ADAM9 -| MERTK
MEGF10/MEGF11 --- C1QA/C1QB/C1QC; GULP1
RAB5A/RAB5B/RAB5C --- TGFBRAP1 group (TGFBRAP1, VPS8, VPS11, VPS16, VPS18, VPS33A)
S-Adenosyl-L-methionine -> DNMT3A
DNMT3A -| DUSP8 group (DUSP8, DUSP5, DUSP7, DUSP2, DUSP4, DUSP16) (indirect effect)
DUSP8 group -| MAPK1/MAPK3
NAD+ -> SIRT1
SIRT1 -> PBX1
PBX1 => IL10
SLC66A1 ... L-Arginine
VPS11 group (VPS11, VPS16, VPS18, VPS33A, VPS39, VPS41) --- RAB7A/RAB7B
LIPA -> NR1H3/NR1H2; PPARD/PPARG
NR1H3/NR1H2 => ABCA1; TGFB1
PLA2G15 -> PPARD/PPARG

[Genes]
122208460: ubiquinol-cytochrome c reductase iron-sulfur subunit [K00411; EC 7.1.1.8]
ALOX5 (122201696): arachidonate 5-lipoxygenase [K00461; EC 1.13.11.34]
LIPA (122201663): lysosomal acid lipase/cholesteryl ester hydrolase [K01052; EC 3.1.1.13]
ARG1 (122220383): arginase [K01476; EC 3.5.3.1]
ARG2 (122222853): arginase [K01476; EC 3.5.3.1]
ODC1 (122216627): ornithine decarboxylase [K01581; EC 4.1.1.17]
122225844: ornithine decarboxylase [K01581; EC 4.1.1.17]
CASP3 (122217378): caspase 3 [K02187; EC 3.4.22.56]
PANX1 (122199888): pannexin 1 [K03443]
PROS1 (122230054): protein S [K03908]
C1QA (122227170): complement C1q subcomponent subunit A [K03986]
C1QB (122228152): complement C1q subcomponent subunit B [K03987]
C1QC (122227053): complement C1q subcomponent subunit C [K03988]
CX3CR1 (122229722): CX3C chemokine receptor 1 [K04192]
PTGER2 (122222705): prostaglandin E receptor 2 [K04259]
PTGER4 (122227156): prostaglandin E receptor 4 [K04261]
P2RY2 (122200871): P2Y purinoceptor 2 [K04269]
122230070: P2Y purinoceptor 2 [K04269]
S1PR1 (122228164): sphingosine 1-phosphate receptor 1 [K04288]
P2RY12 (122198561): P2Y purinoceptor 12 [K04298]
MAP2K1 (122221892): mitogen-activated protein kinase kinase 1 [K04368; EC 2.7.12.2]
MAP2K2 (122213780): mitogen-activated protein kinase kinase 2 [K04369; EC 2.7.12.2]
MAPK1 (122203763): mitogen-activated protein kinase 1/3 [K04371; EC 2.7.11.24]
MAPK3 (122209715): mitogen-activated protein kinase 1/3 [K04371; EC 2.7.11.24]
RAC1 (122210076): Ras-related C3 botulinum toxin substrate 1 [K04392]
CASP7 (122202526): caspase 7 [K04397; EC 3.4.22.60]
CRKL (122203174): C-crk adapter molecule crk [K04438]
CRK (122206863): C-crk adapter molecule crk [K04438]
MAPK14 (122219824): p38 MAP kinase [K04441; EC 2.7.11.24]
MAPK13 (122219827): p38 MAP kinase [K04441; EC 2.7.11.24]
MAPK12 (122225290): p38 MAP kinase [K04441; EC 2.7.11.24]
MAPK11 (122225291): p38 MAP kinase [K04441; EC 2.7.11.24]
MAPKAPK2 (122211397): mitogen-activated protein kinase-activated protein kinase 2 [K04443; EC 2.7.11.1]
NFATC1 (122203218): nuclear factor of activated T-cells, cytoplasmic 1 [K04446]
JAK2 (122205362): Janus kinase 2 [K04447; EC 2.7.10.2]
DUSP8 (122199559): dual specificity protein phosphatase [K04459; EC 3.1.3.16, 3.1.3.48]
DUSP5 (122202233): dual specificity protein phosphatase [K04459; EC 3.1.3.16, 3.1.3.48]
DUSP7 (122214421): dual specificity protein phosphatase [K04459; EC 3.1.3.16, 3.1.3.48]
DUSP2 (122215099): dual specificity protein phosphatase [K04459; EC 3.1.3.16, 3.1.3.48]
DUSP4 (122217459): dual specificity protein phosphatase [K04459; EC 3.1.3.16, 3.1.3.48]
DUSP16 (122224258): dual specificity protein phosphatase [K04459; EC 3.1.3.16, 3.1.3.48]
PPARD (122219816): peroxisome proliferator-activated receptor delta [K04504]
CAMK2G (122202005): calcium/calmodulin-dependent protein kinase (CaM kinase) II [K04515; EC 2.7.11.17]
CAMK2B (122205065): calcium/calmodulin-dependent protein kinase (CaM kinase) II [K04515; EC 2.7.11.17]
CAMK2D (122217937): calcium/calmodulin-dependent protein kinase (CaM kinase) II [K04515; EC 2.7.11.17]
CAMK2A (122226322): calcium/calmodulin-dependent protein kinase (CaM kinase) II [K04515; EC 2.7.11.17]
LRP1 (122224725): low-density lipoprotein receptor-related protein 1 (alpha-2-macroglobulin receptor) [K04550]
ADGRB1 (122210826): adhesion G protein-coupled receptor B1 [K04596]
SPHK1 (122207051): sphingosine kinase [K04718; EC 2.7.1.91]
SPHK2 (122207917): sphingosine kinase [K04718; EC 2.7.1.91]
EPOR (122213305): erythropoietin receptor [K05079]
AXL (122209188): AXL receptor tyrosine kinase [K05115; EC 2.7.10.1]
TYRO3 (122222160): TYRO3 protein tyrosine kinase 3 [K05116; EC 2.7.10.1]
MERTK (122216341): c-mer proto-oncogene tyrosine kinase [K05117; EC 2.7.10.1]
EPO (122209945): erythropoietin [K05437]
IL10 (122212083): interleukin 10 [K05443]
GAS6 (122215478): growth arrest-specific 6 [K05464]
CX3CL1 (122208747): C-X3-C motif chemokine 1 [K05508]
ABCA1 (122204417): ATP-binding cassette, subfamily A (ABC1), member 1 [K05641]
PTPN6 (122224185): tyrosine-protein phosphatase non-receptor type 6 [K05697; EC 3.1.3.48]
PTK2 (122211150): focal adhesion kinase 1 [K05725; EC 2.7.10.2]
BCAR1 (122208320): breast cancer anti-estrogen resistance 1 [K05726]
ATP2A2 (122203752): P-type Ca2+ transporter type 2A [K05853; EC 7.2.2.10]
ATP2A3 (122206066): P-type Ca2+ transporter type 2A [K05853; EC 7.2.2.10]
ATP2A1 (122209407): P-type Ca2+ transporter type 2A [K05853; EC 7.2.2.10]
CREB1 (122226550): cyclic AMP-responsive element-binding protein 1 [K05870]
ADAM17 (122216636): disintegrin and metalloproteinase domain-containing protein 17 [K06059; EC 3.4.24.86]
PLA2G15 (122208456): lysophospholipase III [K06129; EC 3.1.1.5]
CD36 (122206880): CD36 antigen [K06259]
CD47 (122229539): CD47 antigen (Rh-related antigen, integrin-associated signal transducer) [K06266]
PECAM1 (122207214): platelet/endothelial cell adhesion molecule [K06471]
ITGAV (122226366): integrin alpha V [K06487]
122205880: integrin beta-3-like [K06493]
122212794: integrin beta-3 [K06493]
122212796: integrin beta-3-like [K06493]
BSG (122213649): basigin [K06535]
122215726: LOW QUALITY PROTEIN: signal-regulatory protein beta-1-like [K06551]
ITGB5 (122229678): integrin beta 5 [K06588]
ADAM10 (122221979): disintegrin and metalloproteinase domain-containing protein 10 [K06704; EC 3.4.24.81]
122207801: sialic acid binding Ig-like lectin 10 [K06749]
ADAM9 (122217603): disintegrin and metalloproteinase domain-containing protein 9 [K06834; EC 3.4.24.-]
PTPN11 (122204265): tyrosine-protein phosphatase non-receptor type 11 [K07293; EC 3.1.3.48]
122228097: tyrosine-protein phosphatase non-receptor type 11 [K07293; EC 3.1.3.48]
SLC2A1 (122227476): MFS transporter, SP family, solute carrier family 2 (facilitated glucose transporter), member 1 [K07299]
RAB14 (122204769): Ras-related protein Rab-14 [K07881]
RAB5A (122198735): Ras-related protein Rab-5A [K07887]
RAB5B (122224674): Ras-related protein Rab-5B [K07888]
RAB5C (122205930): Ras-related protein Rab-5C [K07889]
RAB7A (122204658): Ras-related protein Rab-7A [K07897; EC 3.6.5.2]
RAB7B (122212167): Ras-related protein Rab-7B [K07898]
RAB17 (122228458): Ras-related protein Rab-17 [K07909]
CALR (122214022): calreticulin [K08057]
122228420: MFS transporter, MCT family, solute carrier family 16 (monocarboxylic acid transporters), member 1 [K08179]
SLC16A1 (122228426): MFS transporter, MCT family, solute carrier family 16 (monocarboxylic acid transporters), member 1 [K08179]
HIF1A (122222791): hypoxia-inducible factor 1 alpha [K08268]
RXRA (122205286): retinoid X receptor alpha [K08524]
PPARG (122203895): peroxisome proliferator-activated receptor gamma [K08530]
NR1H2 (122208508): liver X receptor beta [K08535]
NR1H3 (122199250): liver X receptor alpha [K08536]
CPT1A (122199275): carnitine O-palmitoyltransferase 1, liver isoform [K08765; EC 2.3.1.21]
ARNT (122228681): aryl hydrocarbon receptor nuclear translocator [K09097]
PBX1 (122212267): pre-B-cell leukemia transcription factor 1 [K09355]
CEBPB (122215427): CCAAT/enhancer binding protein (C/EBP), beta [K10048]
CH25H (122201664): cholesterol 25-hydroxylase [K10223; EC 1.14.99.38]
SIRT1 (122201883): NAD-dependent protein deacetylase sirtuin 1 [K11411; EC 2.3.1.286]
PTGS2 (122211393): prostaglandin-endoperoxide synthase 2 [K11987; EC 1.14.99.1]
ELMO1 (122209896): engulfment and cell motility protein 1 [K12366]
SGK1 (122220400): serum/glucocorticoid-regulated kinase 1 [K13302; EC 2.7.11.1]
TGFB1 (122207606): transforming growth factor beta-1 [K13375]
DOCK1 (122202664): dedicator of cytokinesis protein 1 [K13708]
ATP8A1 (122218275): phospholipid-transporting ATPase IA isoform X1 [K14802; EC 7.6.2.1]
PLA2G6 (122225123): calcium-independent phospholipase A2 [K16343; EC 3.1.1.4]
THBS1 (122222202): thrombospondin 1 [K16857]
MFGE8 (122221622): lactadherin [K17253]
NFATC2 (122215406): nuclear factor of activated T-cells, cytoplasmic 2 [K17332]
NFATC3 (122208453): nuclear factor of activated T-cells, cytoplasmic 3 [K17333]
NFATC4 (122222399): nuclear factor of activated T-cells, cytoplasmic 4 [K17334]
DNMT3A (122216546): DNA (cytosine-5)-methyltransferase 3 [K17398; EC 2.1.1.37]
STAB2 (122225009): stabilin-2 [K19013]
STAB1 (122214436): stabilin-1 [K19020]
ANO5 (122200675): anoctamin-5 [K19480]
ANO3 (122200158): anoctamin-3 [K19498]
ANO4 (122224986): anoctamin-4 [K19499]
ANO6 (122224452): anoctamin-6 [K19500]
ANO7 (122226896): anoctamin-7 [K19501]
ANO9 (122200967): anoctamin-9 [K19503]
CPT1B (122225303): carnitine O-palmitoyltransferase 1, muscle isoform [K19523; EC 2.3.1.21]
CPT1C (122208510): carnitine O-palmitoyltransferase 1, brain isoform [K19524; EC 2.3.1.21]
AGER (122219734): receptor for advanced glycosylation end products [K19722]
TGFBRAP1 (122215915): vacuolar protein sorting-associated protein 3 [K20177]
VPS8 (122198349): vacuolar protein sorting-associated protein 8 [K20178]
VPS11 (122200098): vacuolar protein sorting-associated protein 11 [K20179]
VPS16 (122215748): vacuolar protein sorting-associated protein 16 [K20180]
VPS18 (122222174): vacuolar protein sorting-associated protein 18 [K20181]
VPS33A (122203030): vacuolar protein sorting-associated protein 33A [K20182]
VPS39 (122222139): Vam6/Vps39-like protein vacuolar protein sorting-associated protein 39 [K20183]
VPS41 (122205982): vacuolar protein sorting-associated protein 41 [K20184]
HAVCR2 (122201636): hepatitis A virus cellular receptor 2 [K20414]
GULP1 (122226372): PTB domain-containing engulfment adapter protein 1 [K23285]
SLC66A1 (122227160): solute carrier family 66 (lysosomal lysine-arginine transporter), member 1 [K23678]
MEGF10 (122217323): multiple epidermal growth factor-like domains protein 10/11 [K24068]
MEGF11 (122221897): multiple epidermal growth factor-like domains protein 10/11 [K24068]
SCARF1 (122206841): scavenger receptor class F member 1 [K24318]
XKR4 (122211205): XK-related protein 4/6/7 [K26811]
XKR7 (122214925): XK-related protein 4/6/7 [K26811]
122218373: XK-related protein 4/6/7 [K26811]
XKR9 (122211287): XK-related protein 9 [K26814]
ATP11B (122198341): phospholipid-transporting ATPase [K26934; EC 7.6.2.1]
ATP11A (122215315): phospholipid-transporting ATPase [K26934; EC 7.6.2.1]
CDC50A (122220097): cell cycle control protein 50 [K26935]
CDC50B (122221359): cell cycle control protein 50 [K26935]
122229858: cell cycle control protein 50 [K26935]
TIMD4 (122225586): T-cell immunoglobulin and mucin domain-containing protein 4 [K26936]
